Ribosome 30S subunit in Leeuwenhoekiella palythoae F5

Genome GCF_020310025.1 (Bacteroidota); 21 of 21 orthologous groups present.

- RpsA, Ribosomal protein S1 (COG0539): LDL79_RS00675 (WP_225598760.1, 627 aa)
- RpsB, Ribosomal protein S2 (COG0052): LDL79_RS05555 (WP_072983041.1, 261 aa)
- RpsC, Ribosomal protein S3 (COG0092): LDL79_RS11380 (WP_072984089.1, 238 aa)
- RpsD, Ribosomal protein S4 or related protein (COG0522): LDL79_RS11475 (WP_072984071.1, 201 aa)
- RpsE, Ribosomal protein S5 (COG0098): LDL79_RS11435 (WP_072984075.1, 174 aa)
- RpsF, Ribosomal protein S6 (COG0360): LDL79_RS14135 (WP_009780628.1, 112 aa)
- RpsG, Ribosomal protein S7 (COG0049): LDL79_RS11335 (WP_072984101.1, 158 aa)
- RpsH, Ribosomal protein S8 (COG0096): LDL79_RS11420 (WP_072984081.1, 132 aa)
- RpsI, Ribosomal protein S9 (COG0103): LDL79_RS05560 (WP_072983039.1, 128 aa)
- RpsJ, Ribosomal protein S10 (COG0051): LDL79_RS11345 (WP_009779180.1, 101 aa)
- RpsK, Ribosomal protein S11 (COG0100): LDL79_RS11470 (WP_009779205.1, 140 aa)
- RpsL, Ribosomal protein S12 (COG0048): LDL79_RS11330 (WP_009779177.1, 124 aa)
- RpsM, Ribosomal protein S13 (COG0099): LDL79_RS11465 (WP_009779204.1, 124 aa)
- RpsN, Ribosomal protein S14 (COG0199): LDL79_RS11415 (WP_009779194.1, 89 aa)
- RpsO, Ribosomal protein S15P/S13E (COG0184): LDL79_RS12215 (WP_072984442.1, 89 aa)
- RpsP, Ribosomal protein S16 (COG0228): LDL79_RS08525 (WP_167598613.1, 180 aa)
- RpsQ, Ribosomal protein S17 (COG0186): LDL79_RS11395 (WP_040533212.1, 85 aa)
- RpsR, Ribosomal protein S18 (COG0238): LDL79_RS14140 (WP_009780627.1, 99 aa)
- RpsS, Ribosomal protein S19 (COG0185): LDL79_RS11370 (WP_009779185.1, 92 aa)
- RpsT, Ribosomal protein S20 (COG0268): LDL79_RS11730 (WP_072983999.1, 82 aa)
- RpsU, Ribosomal protein S21 (COG0828): LDL79_RS03220 (WP_009781174.1, 64 aa)
